Protein biosynthesis > organelle machinery > plastidial ribosome biogenesis > small ribosomal subunit proteome > component uS3c
Chenopodium quinoa, MapMan bin assignment (MapMan store resource 546)

Identifier: 17.6.2.3.3
Parent bin: Protein biosynthesis > organelle machinery > plastidial ribosome biogenesis > small ribosomal subunit proteome

Genes assigned to this bin (1):
- yp_009380169.1
